L-phenylalanine degradation in Medioppia subpectinata

Class: Amino-acid degradation. Proteins placed by automatic annotation (unreviewed entries).

Sub-pathway: acetoacetate and fumarate from L-phenylalanine
Step 1 of 6: phenylalanine 4-monooxygenase (EC 1.14.16.1). Genes: OSB1V03_LOCUS361 (A0A7R9KBK5)
  (6R)-L-erythro-5,6,7,8-tetrahydrobiopterin + L-phenylalanine + O2 = (4aS,6R)-4a-hydroxy-L-erythro-5,6,7,8-tetrahydrobiopterin + L-tyrosine [RHEA:20273]
Step 4 of 6: homogentisate 1,2-dioxygenase (EC 1.13.11.5). Genes: OSB1V03_LOCUS2241 (A0A7R9KF50)
  homogentisate + O2 = 4-maleylacetoacetate + H(+) [RHEA:15449]
Step 5 of 6: maleylacetoacetate isomerase (EC 5.2.1.2). Genes: OSB1V03_LOCUS12339 (A0A7R9KZJ5), OSB1V03_LOCUS14935 (A0A7R9L457)
  4-maleylacetoacetate = 4-fumarylacetoacetate [RHEA:14817]
Step 6 of 6: fumarylacetoacetase (EC 3.7.1.2). Genes: OSB1V03_LOCUS799 (A0A7R9KC40)
  4-fumarylacetoacetate + H2O = acetoacetate + fumarate + H(+) [RHEA:10244]
